A KEGG organism pathway
Organism: Microbulbifer pacificus (Prokaryotes > Bacteria > other Gammaproteobacteria > Microbulbifer)
Projected from a reference pathway through KEGG orthologs, so not all of it need apply to this organism.

Reaction sequence 1
Step 1: D-Glucose 1-phosphate => dTDP-glucose. dTTP + D-Glucose 1-phosphate <=> Diphosphate + dTDP-glucose (R02328, EC 2.7.7.24). Catalysed by glucose-1-phosphate thymidylyltransferase: rfbA (R5R33_13890).
Step 2: dTDP-glucose => dTDP-4-oxo-6-deoxy-D-glucose. dTDP-glucose <=> dTDP-4-oxo-6-deoxy-D-glucose + H2O (R06513, EC 4.2.1.46). Catalysed by dTDP-glucose 4,6-dehydratase: rfbB (R5R33_13905).
Step 3: dTDP-4-oxo-6-deoxy-D-glucose <=> dTDP-4-dehydro-beta-L-rhamnose (R06514, EC 5.1.3.13). Catalysed by dTDP-4-dehydrorhamnose 3,5-epimerase: rfbC (R5R33_13895).
Step 4: dTDP-4-dehydro-beta-L-rhamnose => dTDP-L-rhamnose. dTDP-L-rhamnose + NADP+ <=> dTDP-4-dehydro-beta-L-rhamnose + NADPH + H+ (R02777, EC 1.1.1.133). Catalysed by dTDP-4-dehydrorhamnose reductase: R5R33_06145, rfbD (R5R33_13900).

Name of this pathway: Polyketide sugar unit biosynthesis - Microbulbifer pacificus
KEGG pathway mpaf00523
Class: Metabolism > Metabolism of terpenoids and polyketides

Modules complete in this genome
- dTDP-L-Rha biosynthesis, Glc-1P => dTDP-L-Rha (M00793)
